Transport, Inner Membrane in Magnetofaba australis IT 1
Subsystem of EMBL GEMs Magnetofaba australis IT 1, a genome-scale metabolic model of Magnetofaba australis IT 1. It holds 103 reactions and 28 genes.
The model file names no subsystems; reactions are grouped by the subsystem or pathway that their identifiers have in BiGG, VMH, KEGG or MetaCyc, so a group may be only a fragment of its pathway.

- 1,2-Diacyl-sn-glycerol (didodecanoyl, n-C12:0) [periplasm] → 1,2-Diacyl-sn-glycerol (didodecanoyl, n-C12:0) [cytosol]. 1,2 diacylglycerol transport via flipping (periplasm to cytoplasm, n-C12:0), no gene assigned.
- 1,2-Diacyl-sn-glycerol (ditetradecanoyl, n-C14:0) [periplasm] → 1,2-Diacyl-sn-glycerol (ditetradecanoyl, n-C14:0) [cytosol]. 1,2 diacylglycerol transport via flipping (periplasm to cytoplasm, n-C14:0), no gene assigned.
- 1,2-Diacyl-sn-glycerol (ditetradec-7-enoyl, n-C14:1) [periplasm] → 1,2-Diacyl-sn-glycerol (ditetradec-7-enoyl, n-C14:1) [cytosol]. 1,2 diacylglycerol transport via flipping (periplasm to cytoplasm, n-C14:1), no gene assigned.
- 1,2-Diacyl-sn-glycerol (dihexadecanoyl, n-C16:0) [periplasm] → 1,2-Diacyl-sn-glycerol (dihexadecanoyl, n-C16:0) [cytosol]. 1,2 diacylglycerol transport via flipping (periplasm to cytoplasm, n-C16:0), no gene assigned.
- 1,2-Diacyl-sn-glycerol (dihexadec-9-enoyl, n-C16:1) [periplasm] → 1,2-Diacyl-sn-glycerol (dihexadec-9-enoyl, n-C16:1) [cytosol]. 1,2 diacylglycerol transport via flipping (periplasm to cytoplasm, n-C16:1), no gene assigned.
- 1,2-Diacyl-sn-glycerol (dioctadecanoyl, n-C18:0) [periplasm] → 1,2-Diacyl-sn-glycerol (dioctadecanoyl, n-C18:0) [cytosol]. 1,2 diacylglycerol transport via flipping (periplasm to cytoplasm, n-C18:0), no gene assigned.
- 1,2-Diacyl-sn-glycerol (dioctadec-11-enoyl, n-C18:1) [periplasm] → 1,2-Diacyl-sn-glycerol (dioctadec-11-enoyl, n-C18:1) [cytosol]. 1,2 diacylglycerol transport via flipping (periplasm to cytoplasm, n-C18:1), no gene assigned.
- 2-Acyl-sn-glycero-3-phosphoethanolamine (n-C12:0) [periplasm] → 2-Acyl-sn-glycero-3-phosphoethanolamine (n-C12:0) [cytosol]. 2-Acyl-sn-glycero-3-phosphoethanolamine (n-C12:0) transporter via facilitated diffusion (periplasm), no gene assigned.
- 2-Acyl-sn-glycero-3-phosphoethanolamine (n-C14:0) [periplasm] → 2-Acyl-sn-glycero-3-phosphoethanolamine (n-C14:0) [cytosol]. 2-Acyl-sn-glycero-3-phosphoethanolamine (n-C14:0) transporter via facilitated diffusion (periplasm), no gene assigned.
- 2-Acyl-sn-glycero-3-phosphoethanolamine (n-C14:1) [periplasm] → 2-Acyl-sn-glycero-3-phosphoethanolamine (n-C14:1) [cytosol]. 2-Acyl-sn-glycero-3-phosphoethanolamine (n-C14:1) transporter via facilitated diffusion (periplasm), no gene assigned.
- 2-Acyl-sn-glycero-3-phosphoethanolamine (n-C16:1) [periplasm] → 2-Acyl-sn-glycero-3-phosphoethanolamine (n-C16:1) [cytosol]. 2-Acyl-sn-glycero-3-phosphoethanolamine (n-C16:1) transporter via facilitated diffusion (periplasm), no gene assigned.
- 2-Acyl-sn-glycero-3-phosphoethanolamine (n-C18:1) [periplasm] → 2-Acyl-sn-glycero-3-phosphoethanolamine (n-C18:1) [cytosol]. 2-Acyl-sn-glycero-3-phosphoethanolamine (n-C18:1) transporter via facilitated diffusion (periplasm), no gene assigned.
- 2-Acyl-sn-glycero-3-phosphoglycerol (n-C12:0) [periplasm] → 2-Acyl-sn-glycero-3-phosphoglycerol (n-C12:0) [cytosol]. 2-Acyl-sn-glycero-3-phosphoglycerol (n-C12:0) transporter via facilitated diffusion (periplasm), no gene assigned.
- 2-Acyl-sn-glycero-3-phosphoglycerol (n-C14:0) [periplasm] → 2-Acyl-sn-glycero-3-phosphoglycerol (n-C14:0) [cytosol]. 2-Acyl-sn-glycero-3-phosphoglycerol (n-C14:0) transporter via facilitated diffusion (periplasm), no gene assigned.
- 2-Acyl-sn-glycero-3-phosphoglycerol (n-C14:1) [periplasm] → 2-Acyl-sn-glycero-3-phosphoglycerol (n-C14:1) [cytosol]. 2-Acyl-sn-glycero-3-phosphoglycerol (n-C14:1) transporter via facilitated diffusion (periplasm), no gene assigned.
- 2-Acyl-sn-glycero-3-phosphoglycerol (n-C16:0) [periplasm] → 2-Acyl-sn-glycero-3-phosphoglycerol (n-C16:0) [cytosol]. 2-Acyl-sn-glycero-3-phosphoglycerol (n-C16:0) transporter via facilitated diffusion (periplasm), no gene assigned.
- 2-Acyl-sn-glycero-3-phosphoglycerol (n-C16:1) [periplasm] → 2-Acyl-sn-glycero-3-phosphoglycerol (n-C16:1) [cytosol]. 2-Acyl-sn-glycero-3-phosphoglycerol (n-C16:1) transporter via facilitated diffusion (periplasm), no gene assigned.
- 2-Acyl-sn-glycero-3-phosphoglycerol (n-C18:0) [periplasm] → 2-Acyl-sn-glycero-3-phosphoglycerol (n-C18:0) [cytosol]. 2-Acyl-sn-glycero-3-phosphoglycerol (n-C18:0) transporter via facilitated diffusion (periplasm), no gene assigned.
- 2-Acyl-sn-glycero-3-phosphoglycerol (n-C18:1) [periplasm] → 2-Acyl-sn-glycero-3-phosphoglycerol (n-C18:1) [cytosol]. 2-Acyl-sn-glycero-3-phosphoglycerol (n-C18:1) transporter via facilitated diffusion (periplasm), no gene assigned.
- Phosphate [cytosol] + D-Glycerate 2-phosphate [periplasm] → D-Glycerate 2-phosphate [cytosol] + Phosphate [periplasm]. D Glycerate 2 phosphate phosphate antiporter periplasm, no gene assigned.
- 3-Hydroxypropanoate [cytosol] + H+ [cytosol] → 3-Hydroxypropanoate [periplasm] + H+ [periplasm]. 3-hydroxypropionate transport via proton symport (periplasm), no gene assigned.
- H+ [periplasm] + 3-Methylbutanoic acid [periplasm] → H+ [cytosol] + 3-Methylbutanoic acid [cytosol]. H+/Isovalerate symport (periplasm), encoded by WP_085442017.1.
- Sodium [periplasm] + 3-Methylbutanoic acid [periplasm] → Sodium [cytosol] + 3-Methylbutanoic acid [cytosol]. Na+/Isovalerate symport (periplasm), encoded by WP_085442017.1.
- H+ [periplasm] + 3-Oxoadipate [periplasm] ⇌ H+ [cytosol] + 3-Oxoadipate [cytosol]. 3OXOADPt LPAREN pp RPAREN, no gene assigned.
- Phosphate [cytosol] + 3-Phospho-D-glycerate [periplasm] → 3-Phospho-D-glycerate [cytosol] + Phosphate [periplasm]. 3 Phospho D glycerate phosphate antiporter periplasm, no gene assigned.
- H+ [periplasm] + 4-Hydroxybenzaldehyde [periplasm] → H+ [cytosol] + 4-Hydroxybenzaldehyde [cytosol]. 4-hydroxybenzoaldehyde transport in via proton symport  (periplasm), no gene assigned.
- H+ [periplasm] + 4-Hydroxyphenylacetate [periplasm] → H+ [cytosol] + 4-Hydroxyphenylacetate [cytosol]. 4 hydroxyphenylacetate transport in via proton symport periplasm, no gene assigned.
- H+ [periplasm] + 4-Hydroxy-L-threonine [periplasm] ⇌ 4-Hydroxy-L-threonine [cytosol] + H+ [cytosol]. 4-hydroxy-L-threonine transport, no gene assigned.
- Cis-Aconitate [periplasm] → Cis-Aconitate [cytosol]. Cisaconitate transport periplasm, no gene assigned.
- Acetate [periplasm] + H+ [periplasm] ⇌ Acetate [cytosol] + H+ [cytosol]. Acetate reversible transport via proton symport (periplasm), encoded by WP_085442017.1.
- Acetate [periplasm] + Sodium [periplasm] ⇌ Acetate [cytosol] + Sodium [cytosol]. Na+/Acetate symport (periplasm), encoded by WP_085442017.1.
- ATP [cytosol] + H2O [cytosol] + D-Alanyl-D-alanine [periplasm] → ADP [cytosol] + D-Alanyl-D-alanine [cytosol] + H+ [cytosol] + Phosphate [cytosol]. D-alanyl-D-alanine (DalaDala) transport via ABC system (periplasm), no gene assigned.
- Butyrate (n-C4:0) [periplasm] + H+ [periplasm] ⇌ Butyrate (n-C4:0) [cytosol] + H+ [cytosol]. Butyrate transport via proton symport, reversible (periplasm), encoded by WP_085442017.1.
- Butyrate (n-C4:0) [periplasm] + Sodium [periplasm] → Butyrate (n-C4:0) [cytosol] + Sodium [cytosol]. Butyrate transport via sodium symport (periplasm), encoded by WP_085442017.1.
- H+ [periplasm] + Benzaldehyde [periplasm] → H+ [cytosol] + Benzaldehyde [cytosol]. Benzaldehyde transport in via proton symport (periplasm), no gene assigned.
- ATP [cytosol] + H2O [cytosol] + Calcium [periplasm] → ADP [cytosol] + Calcium [cytosol] + H+ [cytosol] + Phosphate [cytosol]. Calcium transport via ABC system (periplasm) (EC 3.6.3.8), no gene assigned.
- CO2 [periplasm] ⇌ CO2 [cytosol]. CO2 transporter via diffusion (periplasm), spontaneous (no gene).
- D-Alanine [periplasm] + H+ [periplasm] → D-Alanine [cytosol] + H+ [cytosol]. D-alanine transport in via proton symport (periplasm), no gene assigned.
- H+ [periplasm] + D Arabinose [periplasm] → H+ [cytosol] + D Arabinose [cytosol]. D-arabinose transport via proton symport (periplasm), encoded by WP_085445442.1.
- H+ [periplasm] + Deoxyribose [periplasm] ⇌ H+ [cytosol] + Deoxyribose [cytosol]. Deoxy D ribose transport via proton symport periplasm, no gene assigned.
- Ethanol [periplasm] ⇌ Ethanol [cytosol]. Ethanol reversible transport via diffusion (periplasm), spontaneous (no gene).
- ATP [cytosol] + Coenzyme A [cytosol] + H+ [periplasm] + Isobutyrate [periplasm] → AMP [cytosol] + H+ [cytosol] + Diphosphate [cytosol] + Isobutyryl-CoA [cytosol]. Fatty-acid--CoA ligase (isobutanoate transport via vectoral Co-A coupling), encoded by WP_085441289.1.
- ATP [cytosol] + Coenzyme A [cytosol] + Butyrate (n-C4:0) [periplasm] + H+ [periplasm] → AMP [cytosol] + Butanoyl-CoA [cytosol] + H+ [cytosol] + Diphosphate [cytosol]. Fatty-acid--CoA ligase (butanoate transport via vectoral Co-A coupling), encoded by WP_085441289.1.
- ATP [cytosol] + Coenzyme A [cytosol] + H+ [periplasm] + 3-Methylbutanoic acid [periplasm] → AMP [cytosol] + H+ [cytosol] + Diphosphate [cytosol] + Isovaleryl-CoA [cytosol]. Fatty-acid--CoA ligase (isovalerate transport via vectoral Co-A coupling), encoded by WP_085441289.1.
- ATP [cytosol] + Enterochelin [cytosol] + H2O [cytosol] → ADP [cytosol] + H+ [cytosol] + Phosphate [cytosol] + Enterochelin [periplasm]. Enterochelin transport2 via ABC system periplasm, encoded by WP_085441501.1.
- Formamide [cytosol] ⇌ Formamide [periplasm]. Formamide transport, no gene assigned.
- Phosphoenolpyruvate [cytosol] + D-Fructose [periplasm] → D-Fructose 1-phosphate [cytosol] + Pyruvate [cytosol]. D-fructose transport via PEP:Pyr PTS (periplasm), no gene assigned.
- H+ [periplasm] + Pyruvate [periplasm] ⇌ H+ [cytosol] + Pyruvate [cytosol]. Pyruvate reversible transport via proton symport (periplasm), encoded by WP_085442017.1.
- Glycerol [cytosol] ⇌ Glycerol [periplasm]. Glycerol transport via channel (periplasm), spontaneous (no gene).
- Sodium [periplasm] + Bicarbonate [periplasm] → Bicarbonate [cytosol] + Sodium [cytosol]. Bicarbonate transport (Na/HCO3 cotransport periplasme), encoded by WP_085444708.1.
- H2O [periplasm] ⇌ H2O [cytosol]. H2O transport via diffusion (periplasm), spontaneous (no gene).
- H2 [periplasm] ⇌ H2 [cytosol]. Hydrogen transport diffusion (periplasm), spontaneous (no gene).
- H+ [periplasm] + Isocitrate [periplasm] ⇌ H+ [cytosol] + Isocitrate [cytosol]. ICITt kt, no gene assigned.
- ATP [cytosol] + H2O [cytosol] + L-Isoleucine [periplasm] → ADP [cytosol] + H+ [cytosol] + L-Isoleucine [cytosol] + Phosphate [cytosol]. L-isoleucine transport via ABC system (periplasm), encoded by WP_085444028.1 and WP_085444029.1 and WP_085444030.1 and WP_085444031.1 and WP_085444032.1.
- H+ [cytosol] + Indole [cytosol] → H+ [periplasm] + Indole [periplasm]. Indole transport via proton symport, irreversible (periplasm), encoded by WP_085440736.1 or WP_085443452.1 or (WP_085443452.1 and WP_085443453.1) or (WP_085441167.1 and WP_085443452.1 and WP_085443453.1).
- ATP [cytosol] + H2O [cytosol] + KDO(2)-lipid IV(A) [cytosol] → ADP [cytosol] + H+ [cytosol] + Phosphate [cytosol] + KDO(2)-lipid IV(A) [periplasm]. KDO(2)-lipid IV A transport via ABC system (periplasm), encoded by WP_085441500.1 or WP_085441806.1.
- ATP [cytosol] + H2O [cytosol] + L-Leucine [periplasm] → ADP [cytosol] + H+ [cytosol] + L-Leucine [cytosol] + Phosphate [cytosol]. L-leucine transport via ABC system (periplasm), encoded by WP_085444028.1 and WP_085444029.1 and WP_085444030.1 and WP_085444031.1 and WP_085444032.1.
- L-Lysine [cytosol] + H+ [periplasm] → H+ [cytosol] + L-Lysine [periplasm]. L-lysine transport out via proton antiport (cytoplasm to periplasm), encoded by WP_085442085.1.
- H+ [periplasm] + Melibiose [periplasm] → H+ [cytosol] + Melibiose [cytosol]. Melibiose transport in via symport (periplasm), no gene assigned.
- Methanol [periplasm] ⇌ Methanol [cytosol]. Methanol reversible transport via diffusion (periplasm), spontaneous (no gene).
- 2 H+ [periplasm] + Oxaloacetate [periplasm] → 2 H+ [cytosol] + Oxaloacetate [cytosol]. Oxaloacetate transport via proton symport 2 H  periplasm, no gene assigned.
- ATP [cytosol] + H2O [cytosol] + 1,2-didodecanoyl-sn-glycerol 3-phosphate [cytosol] → ADP [cytosol] + H+ [cytosol] + Phosphate [cytosol] + 1,2-didodecanoyl-sn-glycerol 3-phosphate [periplasm]. Phosphatidate transport via ABC system (n-C12:0, periplasm), encoded by WP_085441500.1 or WP_085441806.1.
- ATP [cytosol] + H2O [cytosol] + 1,2-ditetradecanoyl-sn-glycerol 3-phosphate [cytosol] → ADP [cytosol] + H+ [cytosol] + Phosphate [cytosol] + 1,2-ditetradecanoyl-sn-glycerol 3-phosphate [periplasm]. Phosphatidate transport via ABC system (n-C14:0, periplasm), encoded by WP_085441500.1 or WP_085441806.1.
- ATP [cytosol] + H2O [cytosol] + 1,2-ditetradec-7-enoyl-sn-glycerol 3-phosphate [cytosol] → ADP [cytosol] + H+ [cytosol] + Phosphate [cytosol] + 1,2-ditetradec-7-enoyl-sn-glycerol 3-phosphate [periplasm]. Phosphatidate transport via ABC system (n-C14:1, periplasm), encoded by WP_085441500.1 or WP_085441806.1.
- ATP [cytosol] + H2O [cytosol] + 1,2-dihexadecanoyl-sn-glycerol 3-phosphate [cytosol] → ADP [cytosol] + H+ [cytosol] + Phosphate [cytosol] + 1,2-dihexadecanoyl-sn-glycerol 3-phosphate [periplasm]. Phosphatidate transport via ABC system (n-C16:0, periplasm), encoded by WP_085441500.1 or WP_085441806.1.
- ATP [cytosol] + H2O [cytosol] + 1,2-dihexadec-9-enoyl-sn-glycerol 3-phosphate [cytosol] → ADP [cytosol] + H+ [cytosol] + Phosphate [cytosol] + 1,2-dihexadec-9-enoyl-sn-glycerol 3-phosphate [periplasm]. Phosphatidate transport via ABC system (n-C16:1, periplasm), encoded by WP_085441500.1 or WP_085441806.1.
- ATP [cytosol] + H2O [cytosol] + 1,2-dioctadecanoyl-sn-glycerol 3-phosphate [cytosol] → ADP [cytosol] + H+ [cytosol] + Phosphate [cytosol] + 1,2-dioctadecanoyl-sn-glycerol 3-phosphate [periplasm]. Phosphatidate transport via ABC system (n-C18:0, periplasm), encoded by WP_085441500.1 or WP_085441806.1.
- ATP [cytosol] + H2O [cytosol] + 1,2-dioctadec-11-enoyl-sn-glycerol 3-phosphate [cytosol] → ADP [cytosol] + H+ [cytosol] + Phosphate [cytosol] + 1,2-dioctadec-11-enoyl-sn-glycerol 3-phosphate [periplasm]. Phosphatidate transport via ABC system (n-C18:1, periplasm), encoded by WP_085441500.1 or WP_085441806.1.
- Sodium [periplasm] + Phenylacetic acid [periplasm] ⇌ Sodium [cytosol] + Phenylacetic acid [cytosol]. Phenylacetic acid transport via sodium symport MSF, no gene assigned.
- ATP [cytosol] + H2O [cytosol] + Phosphatidylethanolamine (didodecanoyl, n-C12:0) [cytosol] → ADP [cytosol] + H+ [cytosol] + Phosphate [cytosol] + Phosphatidylethanolamine (didodecanoyl, n-C12:0) [periplasm]. Phosphatidylethanolamine transport via ABC system (n-C12:0, periplasm), encoded by WP_085441500.1 or WP_085441806.1 or WP_085444341.1.
- ATP [cytosol] + H2O [cytosol] + Phosphatidylethanolamine (ditetradecanoyl, n-C14:0) [cytosol] → ADP [cytosol] + H+ [cytosol] + Phosphate [cytosol] + Phosphatidylethanolamine (ditetradecanoyl, n-C14:0) [periplasm]. Phosphatidylethanolamine transport via ABC system (n-C14:0, periplasm), encoded by WP_085441500.1 or WP_085441806.1.
- ATP [cytosol] + H2O [cytosol] + Phosphatidylethanolamine (ditetradec-7-enoyl, n-C14:1) [cytosol] → ADP [cytosol] + H+ [cytosol] + Phosphate [cytosol] + Phosphatidylethanolamine (ditetradec-7-enoyl, n-C14:1) [periplasm]. Phosphatidylethanolamine transport via ABC system (n-C14:1, periplasm), encoded by WP_085441500.1 or WP_085441806.1.
- ATP [cytosol] + H2O [cytosol] + Phosphatidylethanolamine (dihexadecanoyl, n-C16:0) [cytosol] → ADP [cytosol] + H+ [cytosol] + Phosphate [cytosol] + Phosphatidylethanolamine (dihexadecanoyl, n-C16:0) [periplasm]. Phosphatidylethanolamine transport via ABC system (n-C16:0, periplasm), encoded by WP_085441500.1 or WP_085441806.1 or WP_085444341.1.
- ATP [cytosol] + H2O [cytosol] + Phosphatidylethanolamine (dihexadec-9enoyl, n-C16:1) [cytosol] → ADP [cytosol] + H+ [cytosol] + Phosphate [cytosol] + Phosphatidylethanolamine (dihexadec-9enoyl, n-C16:1) [periplasm]. Phosphatidylethanolamine transport via ABC system (n-C16:1, periplasm), encoded by WP_085441500.1 or WP_085441806.1 or WP_085444341.1.
- ATP [cytosol] + H2O [cytosol] + Phosphatidylethanolamine (dioctadecanoyl, n-C18:0) [cytosol] → ADP [cytosol] + H+ [cytosol] + Phosphate [cytosol] + Phosphatidylethanolamine (dioctadecanoyl, n-C18:0) [periplasm]. Phosphatidylethanolamine transport via ABC system (n-C18:0, periplasm), encoded by WP_085441500.1 or WP_085441806.1 or WP_085444341.1.
- ATP [cytosol] + H2O [cytosol] + Phosphatidylethanolamine (dioctadec-11-enoyl, n-C18:1) [cytosol] → ADP [cytosol] + H+ [cytosol] + Phosphate [cytosol] + Phosphatidylethanolamine (dioctadec-11-enoyl, n-C18:1) [periplasm]. Phosphatidylethanolamine transport via ABC system (n-C18:1, periplasm), encoded by WP_085441500.1 or WP_085441806.1 or WP_085444341.1.
- ATP [cytosol] + H2O [cytosol] + Phosphatidylglycerol (didodecanoyl, n-C12:0) [cytosol] → ADP [cytosol] + H+ [cytosol] + Phosphate [cytosol] + Phosphatidylglycerol (didodecanoyl, n-C12:0) [periplasm]. Phosphatidylglycerol transport via ABC system (n-C12:0, periplasm), encoded by WP_085441500.1 or WP_085441806.1.
- ATP [cytosol] + H2O [cytosol] + Phosphatidylglycerol (ditetradecanoyl, n-C14:0) [cytosol] → ADP [cytosol] + H+ [cytosol] + Phosphate [cytosol] + Phosphatidylglycerol (ditetradecanoyl, n-C14:0) [periplasm]. Phosphatidylglycerol transport via ABC system (n-C14:0, periplasm), encoded by WP_085441500.1 or WP_085441806.1.
- ATP [cytosol] + H2O [cytosol] + Phosphatidylglycerol (ditetradec-7-enoyl, n-C14:1) [cytosol] → ADP [cytosol] + H+ [cytosol] + Phosphate [cytosol] + Phosphatidylglycerol (ditetradec-7-enoyl, n-C14:1) [periplasm]. Phosphatidylglycerol transport via ABC system (n-C14:1, periplasm), encoded by WP_085441500.1 or WP_085441806.1.
- ATP [cytosol] + H2O [cytosol] + Phosphatidylglycerol (dihexadecanoyl, n-C16:0) [cytosol] → ADP [cytosol] + H+ [cytosol] + Phosphate [cytosol] + Phosphatidylglycerol (dihexadecanoyl, n-C16:0) [periplasm]. Phosphatidylglycerol transport via ABC system (n-C16:0, periplasm), encoded by WP_085441500.1 or WP_085441806.1.
- ATP [cytosol] + H2O [cytosol] + Phosphatidylglycerol (dihexadec-9-enoyl, n-C16:1) [cytosol] → ADP [cytosol] + H+ [cytosol] + Phosphate [cytosol] + Phosphatidylglycerol (dihexadec-9-enoyl, n-C16:1) [periplasm]. Phosphatidylglycerol transport via ABC system (n-C16:1, periplasm), encoded by WP_085441500.1 or WP_085441806.1.
- ATP [cytosol] + H2O [cytosol] + Phosphatidylglycerol (dioctadecanoyl, n-C18:0) [cytosol] → ADP [cytosol] + H+ [cytosol] + Phosphate [cytosol] + Phosphatidylglycerol (dioctadecanoyl, n-C18:0) [periplasm]. Phosphatidylglycerol transport via ABC system (n-C18:0, periplasm), encoded by WP_085441500.1 or WP_085441806.1.
- ATP [cytosol] + H2O [cytosol] + Phosphatidylglycerol (dioctadec-11-enoyl, n-C18:1) [cytosol] → ADP [cytosol] + H+ [cytosol] + Phosphate [cytosol] + Phosphatidylglycerol (dioctadec-11-enoyl, n-C18:1) [periplasm]. Phosphatidylglycerol transport via ABC system (n-C18:1, periplasm), encoded by WP_085441500.1 or WP_085441806.1.
- ATP [cytosol] + H2O [cytosol] + Phosphatidylglycerophosphate (didodecanoyl, n-C12:0) [cytosol] → ADP [cytosol] + H+ [cytosol] + Phosphate [cytosol] + Phosphatidylglycerophosphate (didodecanoyl, n-C12:0) [periplasm]. Phosphatidylglycerophosphate transport via ABC system (n-C12:0, periplasm), encoded by WP_085441500.1 or WP_085441806.1 or WP_085444341.1.
- ATP [cytosol] + H2O [cytosol] + Phosphatidylglycerophosphate (ditetradecanoyl, n-C14:0) [cytosol] → ADP [cytosol] + H+ [cytosol] + Phosphate [cytosol] + Phosphatidylglycerophosphate (ditetradecanoyl, n-C14:0) [periplasm]. Phosphatidylglycerophosphate transport via ABC system (n-C14:0, periplasm), encoded by WP_085441500.1 or WP_085441806.1.
- ATP [cytosol] + H2O [cytosol] + Phosphatidylglycerophosphate (ditetradec-7-enoyl, n-C14:1) [cytosol] → ADP [cytosol] + H+ [cytosol] + Phosphate [cytosol] + Phosphatidylglycerophosphate (ditetradec-7-enoyl, n-C14:1) [periplasm]. Phosphatidylglycerophosphate transport via ABC system (n-C14:1, periplasm), encoded by WP_085441500.1 or WP_085441806.1.
- ATP [cytosol] + H2O [cytosol] + Phosphatidylglycerophosphate (dihexadecanoyl, n-C16:0) [cytosol] → ADP [cytosol] + H+ [cytosol] + Phosphate [cytosol] + Phosphatidylglycerophosphate (dihexadecanoyl, n-C16:0) [periplasm]. Phosphatidylglycerophosphate transport via ABC system (n-C16:0, periplasm), encoded by WP_085441500.1 or WP_085441806.1 or WP_085444341.1.
- ATP [cytosol] + H2O [cytosol] + Phosphatidylglycerophosphate (dihexadec-9-enoyl, n-C16:1) [cytosol] → ADP [cytosol] + H+ [cytosol] + Phosphate [cytosol] + Phosphatidylglycerophosphate (dihexadec-9-enoyl, n-C16:1) [periplasm]. Phosphatidylglycerophosphate transport via ABC system (n-C16:1, periplasm), encoded by WP_085441500.1 or WP_085441806.1 or WP_085444341.1.
- ATP [cytosol] + H2O [cytosol] + Phosphatidylglycerophosphate (dioctadecanoyl, n-C18:0) [cytosol] → ADP [cytosol] + H+ [cytosol] + Phosphate [cytosol] + Phosphatidylglycerophosphate (dioctadecanoyl, n-C18:0) [periplasm]. Phosphatidylglycerophosphate transport via ABC system (n-C18:0, periplasm), encoded by WP_085441500.1 or WP_085441806.1 or WP_085444341.1.
- ATP [cytosol] + H2O [cytosol] + Phosphatidylglycerophosphate (dioctadec-11-enoyl, n-C18:1) [cytosol] → ADP [cytosol] + H+ [cytosol] + Phosphate [cytosol] + Phosphatidylglycerophosphate (dioctadec-11-enoyl, n-C18:1) [periplasm]. Phosphatidylglycerophosphate transport via ABC system (n-C18:1, periplasm), encoded by WP_085441500.1 or WP_085441806.1 or WP_085444341.1.
- ATP [cytosol] + H2O [cytosol] + Protoheme [cytosol] → ADP [cytosol] + H+ [cytosol] + Phosphate [cytosol] + Protoheme [periplasm]. Protoheme transport via ABC system (periplasm) (EC 3.6.3.41), encoded by (WP_085442928.1 and WP_085442929.1 and WP_085442930.1) or (WP_085444543.1 and WP_085444544.1 and WP_085444819.1).
- H2O [cytosol] + Diphosphate [cytosol] → 2 Phosphate [cytosol] + H+ [periplasm]. Inorganic diphosphatase (one proton translocation) (periplasm) (EC 3.6.1.1), encoded by WP_085442444.1.
- H+ [periplasm] + Propionate (n-C3:0) [periplasm] → H+ [cytosol] + Propionate (n-C3:0) [cytosol]. H+/Propionate symporter (periplasm), encoded by WP_085442017.1.
- Sodium [periplasm] + Propionate (n-C3:0) [periplasm] → Sodium [cytosol] + Propionate (n-C3:0) [cytosol]. Na+/Propionate symporter (periplasm), encoded by WP_085442017.1.
- H+ [periplasm] + Phenylpropanoate [periplasm] ⇌ H+ [cytosol] + Phenylpropanoate [cytosol]. 3-phenylpropionate transport via proton symport, reversible (periplasm), encoded by WP_085440703.1.
- ATP [cytosol] + H2O [cytosol] + L-Prolinylglycine [periplasm] → ADP [cytosol] + H+ [cytosol] + Phosphate [cytosol] + L-Prolinylglycine [cytosol]. L-Prolinylglycine (Pro-Gly) transport via ABC system (periplasm), no gene assigned.
- ATP [cytosol] + H2O [cytosol] + Putrescine [periplasm] → ADP [cytosol] + H+ [cytosol] + Phosphate [cytosol] + Putrescine [cytosol]. Putrescine transport via ABC system (periplasm) (EC 3.6.3.31), encoded by WP_085440859.1.
- Sodium [periplasm] + Pyruvate [periplasm] → Sodium [cytosol] + Pyruvate [cytosol]. Pyruvate transport via sodium symport, encoded by WP_085442017.1.
- ATP [cytosol] + H2O [cytosol] + Salmochelin-S4 [cytosol] → ADP [cytosol] + H+ [cytosol] + Phosphate [cytosol] + Salmochelin-S4 [periplasm]. Salmochelin S4 transport via ABC system periplasm, encoded by WP_085441501.1.
- D-tartrate [periplasm] ⇌ D-tartrate [cytosol]. D Tartrate facilitated transport periplasm, no gene assigned.
- ATP [cytosol] + H2O [cytosol] + L-Valine [periplasm] → ADP [cytosol] + H+ [cytosol] + Phosphate [cytosol] + L-Valine [cytosol]. L-valine transport via ABC system (periplasm), encoded by WP_085444028.1 and WP_085444029.1 and WP_085444030.1 and WP_085444031.1 and WP_085444032.1.
- L-Threonine [cytosol] + H+ [periplasm] → H+ [cytosol] + L-Threonine [periplasm]. L-threonine efflux transport via proton antiport (periplasm), encoded by WP_085441148.1.
- H+ [periplasm] + L-Threonine [periplasm] ⇌ H+ [cytosol] + L-Threonine [cytosol]. L-threonine reversible transport via proton symport (periplasm), no gene assigned.

Genes: WP_085442017.1, WP_085445442.1, WP_085441289.1, WP_085441501.1, WP_085444708.1, WP_085444028.1, WP_085444029.1, WP_085444030.1, WP_085444031.1, WP_085444032.1, WP_085440736.1, WP_085443452.1, WP_085443453.1, WP_085441167.1, WP_085441500.1, WP_085441806.1, WP_085442085.1, WP_085444341.1, WP_085442928.1, WP_085442929.1, WP_085442930.1, WP_085444543.1, WP_085444544.1, WP_085444819.1, WP_085442444.1, WP_085440703.1, WP_085440859.1, WP_085441148.1